Organism: Symbiodinium necroappetens. Proteins placed by automatic annotation (unreviewed entries).

Member: phosphoribosylformylglycinamidine synthase (EC 6.3.5.3); GMP reductase (EC 1.7.1.7); IMP dehydrogenase (EC 1.1.1.205). Genes: purL (SNEC2469_LOCUS9758, A0A812PXY3)
  N(2)-formyl-N(1)-(5-phospho-beta-D-ribosyl)glycinamide + L-glutamine + ATP + H2O = 2-formamido-N(1)-(5-O-phospho-beta-D-ribosyl)acetamidine + L-glutamate + ADP + phosphate + H(+) [RHEA:17129]
  IMP + NH4(+) + NADP(+) = GMP + NADPH + 2 H(+) [RHEA:17185]
  IMP + NAD(+) + H2O = XMP + NADH + H(+) [RHEA:11708]
Other members. Genes: guaA (SNEC2469_LOCUS22135, A0A812Y3G7)

Pathway: GMP biosynthesis (purine metabolism) in Symbiodinium necroappetens.
